AMP biosynthesis via salvage pathway in Amycolatopsis acidicola

Class: Purine metabolism. Proteins placed by automatic annotation (unreviewed entries).

Sub-pathway: AMP from ADP
Step 1 of 1: adenylate kinase (EC 2.7.4.3). Genes: adk (FPZ12_010295, A0A5N0VDC8)
  AMP + ATP = 2 ADP [RHEA:12973]

Sub-pathway: AMP from adenine
Step 1 of 1: adenine phosphoribosyltransferase (EC 2.4.2.7). Genes: apt (FPZ12_031075, A0A5N0UVR8)
  AMP + diphosphate = 5-phospho-alpha-D-ribose 1-diphosphate + adenine [RHEA:16609]
